Organism: Dasyornis broadbenti. Proteins placed by automatic annotation (unreviewed entries).

Member: small monomeric GTPase (EC 3.6.5.2). Genes: Rab40c (DASBRO_R03799, A0A7K6HLC4)
  GTP + H2O = GDP + phosphate + H(+) [RHEA:19669]
Other members. Genes: Ddb1 (DASBRO_R14238, A0A7K6HAB0), Prpf19 (DASBRO_R14236, A0A7K6HAC5), Spop (DASBRO_R02816, A0A7K6HAT6), Ifi35_1 (DASBRO_R15775, A0A7K6HBT7), Dtx3l_0 (DASBRO_R10889, A0A7K6HCF6), Spsb4 (DASBRO_R09308, A0A7K6HCP1), Rnf146 (DASBRO_R11376, A0A7K6HCP9), Cul3 (DASBRO_R09279, A0A7K6HCZ6), Nedd4 (DASBRO_R11159, A0A7K6HD00), March4 (DASBRO_R14748, A0A7K6HE54), Cul4a (DASBRO_R00731, A0A7K6HEH5), Mylip (DASBRO_R13069, A0A7K6HEP7), Rnf182_0 (DASBRO_R10476, A0A7K6HET6), Sh3rf3 (DASBRO_R00340, A0A7K6HEU2), Cblb (DASBRO_R15119, A0A7K6HF98), Ubr1 (DASBRO_R00947, A0A7K6HFG5), Klhl3 (DASBRO_R09252, A0A7K6HFG6), Anapc16 (DASBRO_R01610, A0A7K6HFR1), Asb5 (DASBRO_R08575, A0A7K6HHC7), Traf6 (DASBRO_R02110, A0A7K6HI70), Rnf114 (DASBRO_R02353, A0A7K6HIP3), Uba6 (DASBRO_R10919, A0A7K6HJI8), Fbxo25 (DASBRO_R13691, A0A7K6HJN8), Asb14 (DASBRO_R14683, A0A7K6HJP8), Neurl2 (DASBRO_R04263, A0A7K6HJQ6), Rnf182_1 (DASBRO_R10558, A0A7K6HKA2), Cish (DASBRO_R12244, A0A7K6HKB4), Spsb3 (DASBRO_R03807, A0A7K6HKF4), Klhl25 (DASBRO_R06534, A0A7K6HKU6), Dtx3l_1 (DASBRO_R08150, A0A7K6HLM2), Asb10 (DASBRO_R14269, A0A7K6HMF1), Anapc5 (DASBRO_R05461, A0A7K6HMI6), Asb18 (DASBRO_R09029, A0A7K6HMP2), Cul4b (DASBRO_R11491, A0A7K6HN57), Socs5 (DASBRO_R12170, A0A7K6HN81), Asb9 (DASBRO_R05654, A0A7K6HN94), Anapc2 (DASBRO_R00520, A0A7K6HNI1), Asb11 (DASBRO_R05660, A0A7K6HNL7), Klhl21 (DASBRO_R03997, A0A7K6HPS1), Rnf2 (DASBRO_R03908, A0A7K6HQE0), Wsb1 (DASBRO_R09480, A0A7K6HQU2), Dcaf13 (DASBRO_R07144, A0A7K6HQX5), Siah3 (DASBRO_R08347, A0A7K6HR59), Asb12 (DASBRO_R09854, A0A7K6HRF8), Wsb2 (DASBRO_R13556, A0A7K6HRH7), Asb2 (DASBRO_R00067, A0A7K6HRY9), Dtx1 (DASBRO_R13557, A0A7K6HSA3), Uhrf2 (DASBRO_R05988, A0A7K6HSA7), Nedd4l (DASBRO_R13508, A0A7K6HTB7), Asb7 (DASBRO_R06499, A0A7K6HTF0), Asb3 (DASBRO_R08535, A0A7K6HTG1), Hectd1 (DASBRO_R04305, A0A7K6HV13), Ubac1 (DASBRO_R12570, A0A7K6HVD7), Socs4 (DASBRO_R08333, A0A7K6HVI0), Socs3 (DASBRO_R03439, A0A7K6HWL3), Cul2 (DASBRO_R13104, A0A7K6HWZ4), Ube4a (DASBRO_R13988, A0A7K6HX78), Siah1 (DASBRO_R00811, A0A7K6HXB7), Asb16 (DASBRO_R15243, A0A7K6HXE9), Ubr2 (DASBRO_R02361, A0A7K6HY05), Trip12 (DASBRO_R02268, A0A7K6HY11), Rnf43 (DASBRO_R02135, A0A7K6HZ00), Ube4b (DASBRO_R00457, A0A7K6HZ20), Klhl17 (DASBRO_R11390, A0A7K6HZS8), Spsb1 (DASBRO_R00464, A0A7K6I030), Smurf1 (DASBRO_R03528, A0A7K6I0Q6), Sh3rf1 (DASBRO_R01158, A0A7K6I1K9), Fbxo43 (DASBRO_R08239, A0A7K6I1U1), Mib1 (DASBRO_R13562, A0A7K6I300), Asb1 (DASBRO_R11597, A0A7K6I367), Rnf152 (DASBRO_R07273, A0A7K6I4L6), Cbl (DASBRO_R09786, A0A7K6I4M7), Asb6 (DASBRO_R02714, A0A7K6I4N2), Mkrn1_1 (DASBRO_R02447, A0A7K6I4V3), Cul1 (DASBRO_R07890, A0A7K6I4X0), Rnf2a (DASBRO_R07563, A0A7K6I514), Itch (DASBRO_R07284, A0A7K6I540), Fbxo31 (DASBRO_R03928, A0A7K6I545), Hecw1 (DASBRO_R07884, A0A7K6I5L4), Kctd21 (DASBRO_R13384, A0A7K6I5N1), Crbn (DASBRO_R10561, A0A7K6I696), Uhrf1 (DASBRO_R10172, A0A7K6I6Z4), Klhl22 (DASBRO_R03723, A0A7K6I7E8), Rnf185 (DASBRO_R06450, A0A7K6I7J9), Tulp4 (DASBRO_R02340, A0A7K6I7S1), Dtx2 (DASBRO_R01082, A0A7K6I8C3), Asb4 (DASBRO_R00422, A0A7K6I9R0), Klhl15 (DASBRO_R10213, A0A7K6I9S9), Fbxo5 (DASBRO_R04046, A0A7K6IA75), Tiparp (DASBRO_R06301, A0A7K6IAF6), Socs6 (DASBRO_R10671, A0A7K6IAQ8), Znrf3 (DASBRO_R01078, A0A7K6IAZ0), Dtx3 (DASBRO_R15488, A0A7K6IBD7), Siah2 (DASBRO_R06414, A0A7K6IBP1), Rnf166 (DASBRO_R10051, A0A7K6ICE3), Rnf20 (DASBRO_R07511, A0A7K6ICR2), Smurf2 (DASBRO_R13804, A0A7K6ICX5), Fbxo32 (DASBRO_R11470, A0A7K6IDA4), March11 (DASBRO_R06952, A0A7K6IDF0), Klhl36 (DASBRO_R11274, A0A7K6IDX2), Asb13 (DASBRO_R03016, A0A7K6IE39), Rnf138 (DASBRO_R14764, A0A7K6IEI2), Ltn1_1 (DASBRO_R07349, A0A7K6IEP5), Prkn (DASBRO_R12103, A0A7K6IF18), Ltn1_0 (DASBRO_R07348, A0A7K6IFG6), Socs1_1 (DASBRO_R13924, A0A7K6IFN5), Rad18 (DASBRO_R11658, A0A7K6IFR6), Cbll1 (DASBRO_R12357, A0A7K6IH34)

Pathway: protein ubiquitination (protein modification) in Dasyornis broadbenti.
